Organism: Physcomitrium patens
Source: MapMan bin assignment (PLAZA 5.0)

Genes assigned to this bin (24):
LOC112290814, LOC112274134, LOC112293783, LOC112274274, Pp3c18_17830, LOC112282687, LOC112273507, LOC112286425, LOC112292748, LOC112280108, LOC112292347, LOC112278391, LOC112290893, LOC112294580, LOC112286057, LOC112276667, LOC112283896, LOC112283725, LOC112282475, LOC112292353, LOC112283478, LOC112286179, LOC112287546, LOC112285143

MapMan bin: Protein modification > phosphorylation > atypical protein kinase (ABC1)
Identifier: 18.4.22
Parent bin: Protein modification > phosphorylation
